DTMP biosynthesis via salvage pathway in Hoeflea marina

Class: Pyrimidine metabolism. Proteins placed by automatic annotation (unreviewed entries).

Sub-pathway: dTMP from thymine
Step 1 of 2: thymidine phosphorylase (EC 2.4.2.4); pyrimidine-nucleoside phosphorylase (EC 2.4.2.2). Genes: deoA (DFR52_103622, A0A317PL68)
  thymidine + phosphate = 2-deoxy-alpha-D-ribose 1-phosphate + thymine [RHEA:16037]
